# Carbon fixation in photosynthetic organisms - Serpentinimonas maccroryi
KEGG pathway cbab00710
Organism: Serpentinimonas maccroryi (Prokaryotes > Bacteria > Betaproteobacteria > Serpentinimonas)
Genes are placed on KEGG's reference pathway by orthology. The organism may not use every step.
Class: Metabolism > Energy metabolism

Reductive pentose phosphate cycle (Calvin cycle) (module M00165, complete in this genome):
1. CO2 + D-Ribulose 1,5-bisphosphate => 3-Phospho-D-glycerate. D-Ribulose 1,5-bisphosphate + CO2 + H2O <=> 2 3-Phospho-D-glycerate (R00024, EC 4.1.1.39). Catalysed by ribulose-bisphosphate carboxylase large chain: SMCB_2333; ribulose-bisphosphate carboxylase small chain: SMCB_2332.
2. 3-Phospho-D-glycerate => 3-Phospho-D-glyceroyl phosphate. ATP + 3-Phospho-D-glycerate <=> ADP + 3-Phospho-D-glyceroyl phosphate (R01512, EC 2.7.2.3). Catalysed by phosphoglycerate kinase: pgk (SMCB_2343).
3. 3-Phospho-D-glyceroyl phosphate => D-Glyceraldehyde 3-phosphate. D-Glyceraldehyde 3-phosphate + Orthophosphate + NAD+ <=> 3-Phospho-D-glyceroyl phosphate + NADH + H+ (R01061, EC 1.2.1.12). Catalysed by glyceraldehyde 3-phosphate dehydrogenase (phosphorylating): SMCB_2342.
4. D-Glyceraldehyde 3-phosphate <=> Glycerone phosphate (R01015, EC 5.3.1.1). Catalysed by triosephosphate isomerase (TIM): tpiA (SMCB_1308).
5. D-Glyceraldehyde 3-phosphate + Glycerone phosphate => D-Fructose 1,6-bisphosphate. D-Fructose 1,6-bisphosphate <=> Glycerone phosphate + D-Glyceraldehyde 3-phosphate (R01068, EC 4.1.2.13). Catalysed by fructose-bisphosphate aldolase, class II: fbaA-2 (SMCB_2344).
6. D-Fructose 1,6-bisphosphate => D-Fructose 6-phosphate. D-Fructose 1,6-bisphosphate + H2O <=> D-Fructose 6-phosphate + Orthophosphate (R00762, EC 3.1.3.11). Catalysed by fructose-1,6-bisphosphatase I / sedoheptulose-1,7-bisphosphatase: SMCB_2338; fructose-1,6-bisphosphatase I: fbp1 (SMCB_1052).
7. D-Fructose 6-phosphate + D-Glyceraldehyde 3-phosphate <=> D-Erythrose 4-phosphate + D-Xylulose 5-phosphate (R01067, EC 2.2.1.1). Catalysed by transketolase: cbbT2 (SMCB_2340).
8. D-Erythrose 4-phosphate + Glycerone phosphate => Sedoheptulose 1,7-bisphosphate. Sedoheptulose 1,7-bisphosphate <=> Glycerone phosphate + D-Erythrose 4-phosphate (R01829, EC 4.1.2.13). Catalysed by fructose-bisphosphate aldolase, class II: fbaA-2.
9. From the product of step 7: D-Erythrose 4-phosphate + D-Fructose 6-phosphate => Sedoheptulose 7-phosphate + D-Glyceraldehyde 3-phosphate. Sedoheptulose 7-phosphate + D-Glyceraldehyde 3-phosphate <=> D-Erythrose 4-phosphate + D-Fructose 6-phosphate (R08575, EC 2.2.1.2). Catalysed by transaldolase: SMCB_1022.
10. From the product of step 8: Sedoheptulose 1,7-bisphosphate => Sedoheptulose 7-phosphate. Sedoheptulose 1,7-bisphosphate + H2O <=> Sedoheptulose 7-phosphate + Orthophosphate (R01845, EC 3.1.3.11, 3.1.3.37). Catalysed by fructose-1,6-bisphosphatase I / sedoheptulose-1,7-bisphosphatase: SMCB_2338.
11. Sedoheptulose 7-phosphate + D-Glyceraldehyde 3-phosphate <=> D-Ribose 5-phosphate + D-Xylulose 5-phosphate (R01641, EC 2.2.1.1). Catalysed by transketolase: cbbT2.
12. D-Ribose 5-phosphate <=> D-Ribulose 5-phosphate (R01056, EC 5.3.1.6). Catalysed by ribose 5-phosphate isomerase A: rpiA (SMCB_1358).
13. From the product of step 11: D-Xylulose 5-phosphate => D-Ribulose 5-phosphate. D-Ribulose 5-phosphate <=> D-Xylulose 5-phosphate (R01529, EC 5.1.3.1). Catalysed by ribulose-phosphate 3-epimerase: SMCB_2092.
14. D-Ribulose 5-phosphate => D-Ribulose 1,5-bisphosphate. ATP + D-Ribulose 5-phosphate <=> ADP + D-Ribulose 1,5-bisphosphate (R01523, EC 2.7.1.19). Catalysed by phosphoribulokinase: cbbP2 (SMCB_2339).

CAM (Crassulacean acid metabolism), dark (module M00168, complete in this genome):
1. Phosphoenolpyruvate + CO2 => Oxaloacetate. Orthophosphate + Oxaloacetate <=> H2O + Phosphoenolpyruvate + CO2 (R00345, EC 4.1.1.31). Catalysed by phosphoenolpyruvate carboxylase: SMCB_1044.
2. Oxaloacetate => (S)-Malate. (S)-Malate + NAD+ <=> Oxaloacetate + NADH + H+ (R00342, EC 1.1.1.37). Catalysed by malate dehydrogenase: SMCB_1635.

CAM (Crassulacean acid metabolism), light (module M00169, complete in this genome):
1. (S)-Malate <=> Pyruvate + CO2. (S)-Malate + NADP+ <=> Pyruvate + CO2 + NADPH + H+ (R00216, EC 1.1.1.40). Catalysed by malate dehydrogenase (oxaloacetate-decarboxylating)(NADP+): maeB (SMCB_2349).
2. Pyruvate => Phosphoenolpyruvate. ATP + Pyruvate + Orthophosphate <=> AMP + Phosphoenolpyruvate + Diphosphate (R00206, EC 2.7.9.1). Catalysed by pyruvate, orthophosphate dikinase: SMCB_2237.

Modules complete in this genome:
CAM (Crassulacean acid metabolism), dark (M00168)
Reductive pentose phosphate cycle (Calvin cycle) (M00165)
CAM (Crassulacean acid metabolism), light (M00169)
